One subsystem of Flavobacterium_frigidarium_S25_bc21_testmultiplegenomes (TheMEMOLab/SalmonMicrobialGenomeAtlas_SMGA), a genome-scale metabolic model of Flavobacterium frigidarium: 8 reactions and 7 genes.
The model file names no subsystems; reactions are grouped by the subsystem or pathway that their identifiers have in BiGG, VMH, KEGG or MetaCyc, so a group may be only a fragment of its pathway.

1. ATP thiamine diphosphotransferase, EC 2.7.6.2
   ATP + Thiamin => H+ + Thiamine diphosphate + AMP  (cytosol)
   Genes: Flavobacterium_frigidarium_S25_bc21__testmultiplegenomes.RAST.CDS.2530

2. ATP 4 amino 5 hydroxymethyl 2 methylpyrimidine 5 phosphotransferase, EC 2.7.1.49
   ATP + 4-Amino-5-hydroxymethyl-2-methylpyrimidine => H+ + ADP + 4-Amino-2-methyl-5-phosphomethylpyrimidine  (cytosol)
   Genes: Flavobacterium_frigidarium_S25_bc21__testmultiplegenomes.RAST.CDS.2102

3. ATP 4 amino 2 methyl 5 phosphomethylpyrimidine phosphotransferase, EC 2.7.4.7
   ATP + H+ + 4-Amino-2-methyl-5-phosphomethylpyrimidine => ADP + 2-Methyl-4-amino-5-hydroxymethylpyrimidine diphosphate  (cytosol)
   Genes: Flavobacterium_frigidarium_S25_bc21__testmultiplegenomes.RAST.CDS.2102

4. 2 methyl 4 amino 5 hydroxymethylpyrimidine diphosphate 4 methyl 5 2 phosphoethyl thiazole 2 methyl 4 aminopyridine 5 methenyltransferase, EC 2.5.1.3
   4-Methyl-5-(2-phosphoethyl)-thiazole + 2-Methyl-4-amino-5-hydroxymethylpyrimidine diphosphate => Diphosphate + Thiamin monophosphate  (cytosol)
   Genes: Flavobacterium_frigidarium_S25_bc21__testmultiplegenomes.RAST.CDS.2103 or Flavobacterium_frigidarium_S25_bc21__testmultiplegenomes.RAST.CDS.2101

5. ATP thiamin phosphate phosphotransferase, EC 2.7.4.16
   ATP + H+ + Thiamin monophosphate => ADP + Thiamine diphosphate  (cytosol)
   Genes: Flavobacterium_frigidarium_S25_bc21__testmultiplegenomes.RAST.CDS.1879

6. thiamine phosphate diphosphorylase, EC 2.5.1.3
   2 H+ + 2-Methyl-4-amino-5-hydroxymethylpyrimidine diphosphate + 2-(2-Carboxy-4-methylthiazol-5-yl)ethyl phosphate => Diphosphate + CO2 + Thiamin monophosphate  (cytosol)
   Genes: Flavobacterium_frigidarium_S25_bc21__testmultiplegenomes.RAST.CDS.2101 or Flavobacterium_frigidarium_S25_bc21__testmultiplegenomes.RAST.CDS.2103

7. thiC gene name, EC 4.1.99.17
   S-Adenosyl-L-methionine + 5-amino-1-(5-phospho-D-ribosyl)imidazole <=> H+ + L-Methionine + Formate + 4-Amino-2-methyl-5-phosphomethylpyrimidine + 5'-Deoxyadenosine + Carbon monoxide  (cytosol)
   Genes: Flavobacterium_frigidarium_S25_bc21__testmultiplegenomes.RAST.CDS.2104

8. 1 Deoxy D xylulose 5 phosphate pyruvate lyase carboxylating, EC 2.2.1.7
   H+ + Pyruvate + Glyceraldehyde 3-phosphate => CO2 + 1-deoxy-D-xylulose 5-phosphate  (cytosol)
   Genes: Flavobacterium_frigidarium_S25_bc21__testmultiplegenomes.RAST.CDS.2058

Subsystem: Thiamine metabolism